Pathway: Valine, leucine and isoleucine biosynthesis - Suncus etruscus (white-toothed pygmy shrew)
KEGG pathway setr00290
Organism: Suncus etruscus (white-toothed pygmy shrew) (Eukaryotes > Animals > Mammals > Eulipotyphla)
Projected from a reference pathway through KEGG orthologs, so not all of it need apply to this organism.
Class: Metabolism > Amino acid metabolism

## Reactions
3-Methyl-2-oxobutanoic acid => L-Valine. L-Valine + 2-Oxoglutarate <=> 3-Methyl-2-oxobutanoic acid + L-Glutamate (R01214, EC 2.6.1.42). Catalysed by branched-chain amino acid aminotransferase: BCAT1 (126022792), BCAT2 (126027224).
(S)-3-Methyl-2-oxopentanoic acid => L-Isoleucine. L-Isoleucine + 2-Oxoglutarate <=> (S)-3-Methyl-2-oxopentanoic acid + L-Glutamate (R02199, EC 2.6.1.42). Catalysed by branched-chain amino acid aminotransferase: BCAT1, BCAT2.
L-Threonine => 2-Oxobutanoate. L-Threonine <=> 2-Oxobutanoate + Ammonia (R00996, EC 4.3.1.19). Catalysed by L-serine/L-threonine ammonia-lyase: 126030691.
L-Leucine <=> 4-Methyl-2-oxopentanoate. L-Leucine + 2-Oxoglutarate <=> 4-Methyl-2-oxopentanoate + L-Glutamate (R01090, EC 2.6.1.42). Catalysed by branched-chain amino acid aminotransferase: BCAT1, BCAT2.
